XMP biosynthesis via salvage pathway in Pseudomonas reidholzensis

Class: Purine metabolism. Proteins placed by automatic annotation (unreviewed entries).

Sub-pathway: XMP from xanthine
Step 1 of 1: xanthine phosphoribosyltransferase (EC 2.4.2.22). Genes: xpt (CCOS865_00255, A0A383RN05)
  XMP + diphosphate = xanthine + 5-phospho-alpha-D-ribose 1-diphosphate [RHEA:10800]
